Organism: Desulfobotulus mexicanus. Proteins placed by automatic annotation (unreviewed entries).

Sub-pathway: N(1)-(5-phospho-D-ribosyl)glycinamide from 5-phospho-alpha-D-ribose 1-diphosphate
Step 1 of 2: amidophosphoribosyltransferase (EC 2.4.2.14). Genes: FIM25_01975 (A0A5Q4VFM3), purF (FIM25_05860, A0A5Q4VGG5)
  5-phospho-beta-D-ribosylamine + L-glutamate + diphosphate = 5-phospho-alpha-D-ribose 1-diphosphate + L-glutamine + H2O [RHEA:14905]
Step 2 of 2: phosphoribosylamine--glycine ligase (EC 6.3.4.13); 5-(carboxyamino)imidazole ribonucleotide mutase (EC 5.4.99.18). Genes: purD (FIM25_06090, A0A5Q4VG74)
  5-phospho-beta-D-ribosylamine + glycine + ATP = N(1)-(5-phospho-beta-D-ribosyl)glycinamide + ADP + phosphate + H(+) [RHEA:17453]
  5-carboxyamino-1-(5-phospho-D-ribosyl)imidazole + H(+) = 5-amino-1-(5-phospho-D-ribosyl)imidazole-4-carboxylate [RHEA:13193]

Sub-pathway: N(2)-formyl-N(1)-(5-phospho-D-ribosyl)glycinamide from N(1)-(5-phospho-D-ribosyl)glycinamide (10-formyl THF route)
Step 1 of 1: phosphoribosylglycinamide formyltransferase 1 (EC 2.1.2.2). Genes: purN (FIM25_13475, A0A5S5MDL0)
  N(1)-(5-phospho-beta-D-ribosyl)glycinamide + (6R)-10-formyltetrahydrofolate = N(2)-formyl-N(1)-(5-phospho-beta-D-ribosyl)glycinamide + (6S)-5,6,7,8-tetrahydrofolate + H(+) [RHEA:15053]

Sub-pathway: N(2)-formyl-N(1)-(5-phospho-D-ribosyl)glycinamide from N(1)-(5-phospho-D-ribosyl)glycinamide (formate route)
Step 1 of 1: phosphoribosylglycinamide formyltransferase 2 (EC 6.3.1.21). Genes: purT (FIM25_05900, A0A5Q4VE63)
  N(1)-(5-phospho-beta-D-ribosyl)glycinamide + formate + ATP = N(2)-formyl-N(1)-(5-phospho-beta-D-ribosyl)glycinamide + ADP + phosphate + H(+) [RHEA:24829]

Sub-pathway: 5-amino-1-(5-phospho-D-ribosyl)imidazole from N(2)-formyl-N(1)-(5-phospho-D-ribosyl)glycinamide
Step 1 of 2: phosphoribosylformylglycinamidine synthase (EC 6.3.5.3). Genes: purL (FIM25_02260, A0A5Q4VHU6)
  N(2)-formyl-N(1)-(5-phospho-beta-D-ribosyl)glycinamide + L-glutamine + ATP + H2O = 2-formamido-N(1)-(5-O-phospho-beta-D-ribosyl)acetamidine + L-glutamate + ADP + phosphate + H(+) [RHEA:17129]
Step 2 of 2: phosphoribosylformylglycinamidine cyclo-ligase (EC 6.3.3.1). Genes: purM (FIM25_03355, A0A5Q4VE26)
  2-formamido-N(1)-(5-O-phospho-beta-D-ribosyl)acetamidine + ATP = 5-amino-1-(5-phospho-beta-D-ribosyl)imidazole + ADP + phosphate + H(+) [RHEA:23032]

Sub-pathway: 5-amino-1-(5-phospho-D-ribosyl)imidazole-4-carboxylate from 5-amino-1-(5-phospho-D-ribosyl)imidazole (N5-CAIR route)
Step 1 of 2: 5-(carboxyamino)imidazole ribonucleotide synthase (EC 6.3.4.18). Genes: purK (FIM25_00385, A0A5Q4VGI5)
  5-amino-1-(5-phospho-beta-D-ribosyl)imidazole + hydrogencarbonate + ATP = 5-carboxyamino-1-(5-phospho-D-ribosyl)imidazole + ADP + phosphate + 2 H(+) [RHEA:19317]
Step 2 of 2: 5-(carboxyamino)imidazole ribonucleotide mutase (EC 5.4.99.18). Genes: purE (FIM25_00380, A0A5Q4VIJ4)
  5-carboxyamino-1-(5-phospho-D-ribosyl)imidazole + H(+) = 5-amino-1-(5-phospho-D-ribosyl)imidazole-4-carboxylate [RHEA:13193]

Sub-pathway: 5-amino-1-(5-phospho-D-ribosyl)imidazole-4-carboxamide from 5-amino-1-(5-phospho-D-ribosyl)imidazole-4-carboxylate
Step 1 of 2: phosphoribosylaminoimidazolesuccinocarboxamide synthase (EC 6.3.2.6). Genes: purC (FIM25_04815, A0A5Q4VCJ0)
  5-amino-1-(5-phospho-D-ribosyl)imidazole-4-carboxylate + L-aspartate + ATP = (2S)-2-[5-amino-1-(5-phospho-beta-D-ribosyl)imidazole-4-carboxamido]succinate + ADP + phosphate + 2 H(+) [RHEA:22628]
Step 2 of 2: adenylosuccinate lyase (EC 4.3.2.2). Genes: purB (FIM25_12980, A0A5S5MDZ5)
  N(6)-(1,2-dicarboxyethyl)-AMP = fumarate + AMP [RHEA:16853]
  (2S)-2-[5-amino-1-(5-phospho-beta-D-ribosyl)imidazole-4-carboxamido]succinate = 5-amino-1-(5-phospho-beta-D-ribosyl)imidazole-4-carboxamide + fumarate [RHEA:23920]

Pathway: IMP biosynthesis via de novo pathway (purine metabolism) in Desulfobotulus mexicanus.
